Organism: Macaca mulatta

Receptors in cell-cell communication lists:
1. EGFR (Epidermal growth factor receptor): listed by ConnectomeDB2025; inferred from the human pair; PMID 29606349
2. PLXNB2: listed by ConnectomeDB2025; inferred from the human pair; PMID 29100074

Ligand: ANG
Protein name: Angiogenin